Histidine metabolism in Lunatimonas lonarensis AK24
Subsystem of EMBL GEMs Lunatimonas lonarensis AK24, a genome-scale metabolic model of Lunatimonas lonarensis AK24. It holds 11 reactions and 11 genes.
The model file names no subsystems; reactions are grouped by the subsystem or pathway that their identifiers have in BiGG, VMH, KEGG or MetaCyc, so a group may be only a fragment of its pathway.

- Allantoate + H2O <=> (-)-Ureidoglycolate + Urea in the cytosol. Allantoate amidinohydrolase  reversible (EC 3.5.3.4), no gene assigned.
- ATP + Alpha-D-Ribose 5-phosphate <=> AMP + H+ + 5-Phospho-alpha-D-ribose 1-diphosphate in the cytosol. Phosphoribosylpyrophosphate synthetase (EC 2.7.6.1), encoded by WP_010852712.1.
- ATP + 5-Phospho-alpha-D-ribose 1-diphosphate => Diphosphate + 1-(5-Phosphoribosyl)-ATP in the cytosol. ATP phosphoribosyltransferase (EC 2.4.2.17), encoded by WP_010853034.1.
- H2O + 1-(5-Phosphoribosyl)-ATP => H+ + Diphosphate + 1-(5-Phosphoribosyl)-AMP in the cytosol. Phosphoribosyl-ATP pyrophosphatase (EC 3.6.1.31), encoded by WP_010855142.1.
- H2O + 1-(5-Phosphoribosyl)-AMP => 1-(5-Phosphoribosyl)-5-[(5-phosphoribosylamino)methylideneamino]imidazole-4-carboxamide in the cytosol. Phosphoribosyl-AMP cyclohydrolase (EC 3.5.4.19), encoded by WP_010855142.1.
- 1-(5-Phosphoribosyl)-5-[(5-phosphoribosylamino)methylideneamino]imidazole-4-carboxamide <=> 5-[(5-phospho-1-deoxyribulos-1-ylamino)methylideneamino]-1-(5-phosphoribosyl)imidazole-4-carboxamide in the cytosol. 1-(5-phosphoribosyl)-5-[(5-phosphoribosylamino)methylideneamino)imidazole-4-carboxamide isomerase (EC 5.3.1.16), encoded by WP_010855144.1.
- L-Glutamine + 5-[(5-phospho-1-deoxyribulos-1-ylamino)methylideneamino]-1-(5-phosphoribosyl)imidazole-4-carboxamide => 5-Amino-1-(5-Phospho-D-ribosyl)imidazole-4-carboxamide + D-erythro-1-(Imidazol-4-yl)glycerol 3-phosphate + L-Glutamate + H+ in the cytosol. Imidazole-glycerol-3-phosphate synthase (EC 4.1.3.-), encoded by WP_010855143.1 or WP_010855145.1 or (WP_010855143.1 and WP_010855145.1).
- D-erythro-1-(Imidazol-4-yl)glycerol 3-phosphate => H2O + 3-(Imidazol-4-yl)-2-oxopropyl phosphate in the cytosol. Imidazoleglycerol-phosphate dehydratase (EC 4.2.1.19), encoded by WP_010853037.1.
- L-Glutamate + 3-(Imidazol-4-yl)-2-oxopropyl phosphate => 2-Oxoglutarate + L-Histidinol phosphate in the cytosol. Histidinol-phosphate transaminase (EC 2.6.1.9), encoded by WP_010853036.1 or WP_035806223.1.
- H2O + L-Histidinol phosphate => L-Histidinol + Phosphate in the cytosol. Histidinol-phosphatase (EC 3.1.3.15), encoded by WP_010853037.1 or WP_010853167.1.
- H2O + L-Histidinol + 2 NAD+ => 3 H+ + L-Histidine + 2 NADH in the cytosol. Histidinol dehydrogenase (EC 1.1.1.23), encoded by WP_010853035.1.

Genes: WP_010853034.1, WP_010853035.1, WP_010853037.1, WP_010853167.1, WP_010853036.1, WP_035806223.1, WP_010855143.1, WP_010855145.1, WP_010855142.1, WP_010855144.1, WP_010852712.1